Regulon: Sp_042290_ugjt targets
Species: Spinacia oleracea
Database: PlantRegMap
Method: promoter scan with the factor's binding motif, no further support

Genes with the motif in their promoter (433):
Sp_076530_dxwz, Sp_050750_egej, Sp_168020_eyjs, Sp_023060_kwxi, Sp_195080_faip, Sp_026001z1005, Sp_040110_zazy, Sp_011930_oigk, Sp_008220_ifuz, Sp_182821z8552, Sp_032450_ezco, Sp_052860_eyck, Sp_110320_uimq, Sp_154231z6102, Sp_066991z2357, Sp_197340_nhno, Sp_204950_giij, Sp_083590_arnq, Sp_101900_zdzx, Sp_166240_sfrz, Sp_194801z10138, Sp_094450_sncr, Sp_006550_seni, Sp_208031z12518, Sp_064650_ufdn,
Sp_208781z15078, Sp_030080_njkg, Sp_009911z515, Sp_098270_nmrh, Sp_101220_cqkg, Sp_135050_krue, Sp_202921z11398, Sp_187370_zdum, Sp_189721z9437, Sp_059230_uogo, Sp_166611z7273, Sp_202921z11414, Sp_149070_fgdr, Sp_121210_pawz, Sp_205550_yngr, Sp_189240_hyqs, Sp_209281z16122, Sp_105730_ipcc, Sp_209261z16023, Sp_203111z11513, Sp_023121z909, Sp_202500_dytg, Sp_096660_zcri, Sp_205050_ixnw, Sp_040900_eikf,
Sp_085570_pdgx, Sp_092330_xcuy, Sp_076790_nnep, Sp_180671z8370, Sp_004550_epkn, Sp_194801z10136, Sp_035730_pcfg, Sp_216351z18591, Sp_026620_xosu, Sp_049310_oomt, Sp_165200_dsts, Sp_153860_owfe, Sp_149970_ueye, Sp_133741z5106, Sp_049491z1807, Sp_199771z10940, Sp_177310_hciw, Sp_092411z3295, Sp_208821z15213, Sp_093690_zpya, Sp_052110_owta, Sp_120150_xhjo, Sp_216880_poei, Sp_034161z1288, Sp_067620_erff,
Sp_135620_idjk, Sp_124710_adhs, Sp_046310_cptr, Sp_059650_orky, Sp_192450_speq, Sp_142190_roze, Sp_005681z390, Sp_053210_pkrc, Sp_119080_djcr, Sp_212561z18012, Sp_090010_ggcx, Sp_110580_qepk, Sp_075850_dono, Sp_065150_hxyu, Sp_209971z16714, Sp_026840_mryz, Sp_104821z3793, Sp_117361z4466, Sp_162880_asqk, Sp_208611z14619, Sp_058800_keoh, Sp_011981z603, Sp_209011z15559, Sp_010380_mgia, Sp_213360_ygek,
Sp_038810_zaoo, Sp_091190_qhaq, Sp_048610_cqij, Sp_198120_mtun, Sp_150060_aarq, Sp_208591z14557, Sp_134860_oztc, Sp_208491z14139, Sp_067290_zmso, Sp_027090_sfhu, Sp_072230_dtom, Sp_063760_cifq, Sp_210581z17200, Sp_145480_mmjx, Sp_111920_ynrj, Sp_137370_xjaa, Sp_207541z12183, Sp_209631z16442, Sp_044750_kaek, Sp_021580_rmds, Sp_147790_iofi, Sp_184101z8833, Sp_096520_defz, Sp_166930_awet, Sp_188570_ixjp,
Sp_210191z16818, Sp_150440_qycf, Sp_185990_udcx, Sp_202921z11413, Sp_026900_izjs, Sp_096880_deqe, Sp_208571z14332, Sp_129371z4925, Sp_063450_zcxn, Sp_045270_nkod, Sp_189210_jeqc, Sp_030331z1125, Sp_135160_puxe, Sp_022990_uqrr, Sp_172990_tgao, Sp_207811z12258, Sp_085820_zuqu, Sp_042860_taxt, Sp_061840_ngam, Sp_201320_zjcc, Sp_063290_hkfr, Sp_079870_drhc, Sp_034920_hsit, Sp_049681z1814, Sp_058150_ijqr,
Sp_079270_oipz, Sp_075710_uypu, Sp_143611z5541, Sp_048570_mgha, Sp_060290_ugrw, Sp_047640_nmdu, Sp_208581z14436, Sp_121320_yjcz, Sp_208981z15539, Sp_072190_yncz, Sp_207821z12383, Sp_009150_reaj, Sp_166950_himc, Sp_174021z7830, Sp_027370_yznu, Sp_118951z4519, Sp_169761z7449, Sp_095050_pozp, Sp_187071z9109, Sp_038700_ugto, Sp_010480_tpte, Sp_210021z16789, Sp_027100_muma, Sp_208391z13823, Sp_000150_xqdo,
Sp_208611z14603, Sp_178101z8132, Sp_143310_xark, Sp_124290_qryi, Sp_112740_mgnw, Sp_169070_sgxt, Sp_026760_fiic, Sp_109780_aygy, Sp_044820_ygfu, Sp_010640_mxcx, Sp_061460_ctqy, Sp_189850_peju, Sp_214740_kqeg, Sp_202741z11235, Sp_003340_kszs, Sp_047280_oyje, Sp_017020_ehzk, Sp_203210_fudp, Sp_193430_xucf, Sp_077191z2684, Sp_113520_iqka, Sp_080700_zefd, Sp_102710_wpki, Sp_094330_jqks, Sp_058070_tthp,
Sp_031810_ycqu, Sp_078070_wzgq, Sp_208571z14386, Sp_175340_pxjh, Sp_023121z907, Sp_029690_xhqm, Sp_042351z1612, Sp_173320_ttss, Sp_070450_waqq, Sp_185111z8956, Sp_200820_wcnt, Sp_156640_yxdd, Sp_183470_ejrq, Sp_208071z12811, Sp_178641z8156, Sp_179370_xney, Sp_207880_kaqs, Sp_116541z4435, Sp_080470_kptp, Sp_208241z13489, Sp_157301z6332, Sp_181400_znoo, Sp_210131z16806, Sp_122390_sekt, Sp_179910_mkik,
Sp_166330_zfme, Sp_111570_ayfh, Sp_209100_wkro, Sp_077660_zuiz, Sp_074930_fgiw, Sp_149240_kndi, Sp_198910_krxz, Sp_014970_hwch, Sp_126461z4801, Sp_030370_qpsk, Sp_205930_asns, Sp_054270_wmty, Sp_106150_asok, Sp_210001z16764, Sp_035540_nwzd, Sp_105330_mdwh, Sp_137250_nntk, Sp_199450_udkx, Sp_127261z4834, Sp_176441z8042, Sp_168500_sddh, Sp_016991z759, Sp_149890_kpam, Sp_209420_nxfs, Sp_096131z3440,
Sp_087340_djmx, Sp_096620_auze, Sp_060120_dzqn, Sp_008360_mwyy, Sp_146171z5676, Sp_209661z16459, Sp_198370_fqzn, Sp_100901z3654, Sp_059721z2156, Sp_186371z9054, Sp_162400_ydym, Sp_208121z12903, Sp_148411z5791, Sp_209831z16594, Sp_173101z7763, Sp_129750_etzc, Sp_210540_natg, Sp_077040_kyum, Sp_060530_sxdk, Sp_041920_cjyq, Sp_098950_qrii, Sp_130990_pjrm, Sp_053400_dzpt, Sp_117811z4482, Sp_206241z12036,
Sp_168400_uwjq, Sp_069171z2416, Sp_205091z11881, Sp_177700_gooq, Sp_127330_augx, Sp_188790_cjoi, Sp_152490_fxng, Sp_185790_coeh, Sp_206200_fwhp, Sp_144971z5615, Sp_023121z908, Sp_209961z16703, Sp_150530_ouyd, Sp_203580_yqaq, Sp_109060_rmqc, Sp_210250_zpzf, Sp_016050_cjng, Sp_023480_fhtu, Sp_015180_ywaq, Sp_187961z9233, Sp_158811z6466, Sp_044100_fpmp, Sp_208051z12710, Sp_080380_rkew, Sp_133870_dwxa,
Sp_022700_ssji, Sp_008440_uxaj, Sp_018200_satp, Sp_104700_fsgq, Sp_207821z12384, Sp_108910_xgxp, Sp_127480_aezc, Sp_209271z16108, Sp_052420_xfts, Sp_041491z1561, Sp_054970_hypw, Sp_030390_frgr, Sp_152230_cmxt, Sp_207811z12259, Sp_008960_semr, Sp_208251z13604, Sp_048550_xxjh, Sp_078930_dixg, Sp_209021z15589, Sp_039620_khuf, Sp_206351z12055, Sp_125591z4756, Sp_074761z2603, Sp_094270_jera, Sp_049510_mmiq,
Sp_065060_eetc, Sp_008260_irzk, Sp_022911z902, Sp_015370_rsra, Sp_150031z5899, Sp_208331z13692, Sp_043460_ship, Sp_082191z2901, Sp_136660_mruh, Sp_054060_txif, Sp_204110_iocg, Sp_208451z14051, Sp_044940_ohtz, Sp_209081z15731, Sp_155660_txed, Sp_172250_capo, Sp_104600_zfuw, Sp_192441z9834, Sp_053240_gnca, Sp_091021z3221, Sp_213590_gckk, Sp_129031z4908, Sp_206721z12096, Sp_117110_cgqx, Sp_059350_tcfh,
Sp_068740_kuop, Sp_163091z6739, Sp_163771z6781, Sp_208071z12833, Sp_209061z15665, Sp_079220_frkx, Sp_060550_ipgo, Sp_210001z16742, Sp_178041z8124, Sp_093410_uanx, Sp_208961z15500, Sp_177771z8108, Sp_148520_mrgi, Sp_076740_jnwi, Sp_020030_fqha, Sp_005270_myjs, Sp_144600_rjei, Sp_070710_afuq, Sp_208581z14435, Sp_156790_ghtq, Sp_178090_mekh, Sp_126030_uyjs, Sp_006410_fdgn, Sp_202321z11187, Sp_208561z14309,
Sp_136460_ifgx, Sp_180170_rpek, Sp_195651z10272, Sp_186480_ipmh, Sp_034560_pihh, Sp_010410_znoq, Sp_124600_suxx, Sp_149231z5857, Sp_132460_azyr, Sp_208981z15538, Sp_122330_tsdg, Sp_040570_hxzp, Sp_075451z2652, Sp_097680_pkun, Sp_005121z170, Sp_143770_pqgp, Sp_027490_oqoo, Sp_106020_gccs, Sp_174021z7829, Sp_129440_pdgq, Sp_120410_akue, Sp_083630_rczc, Sp_119870_ogtc, Sp_144500_pget, Sp_123020_qkdw,
Sp_078030_wunc, Sp_085180_zjok, Sp_091930_uham, Sp_136000_inqf, Sp_087580_aiir, Sp_052551z1908, Sp_103541z3753, Sp_092060_ukro, Sp_076700_dapp, Sp_173190_gpjd, Sp_177490_jaok, Sp_049170_goqg, Sp_051190_rgtw, Sp_055870_ghue, Sp_199410_irgg, Sp_073370_ggws, Sp_148411z5797, Sp_061620_cwyu, Sp_097400_zthp, Sp_127791z4863, Sp_211630_yyii, Sp_208781z15000, Sp_205091z11879, Sp_040440_ikcn, Sp_164140_qpxj,
Sp_057530_kpxh, Sp_005341z262, Sp_148650_rufr, Sp_201881z11138, Sp_089950_cwtw, Sp_137121z5238, Sp_103010_ortt, Sp_118110_mtkq
